# Protein modification > phosphorylation > TKL protein kinase superfamily > LRR-VI protein kinase families > protein kinase (LRR-VI-1)

Organism: Brassica rapa
Source: MapMan bin assignment (PLAZA 5.0)

Genes assigned to this bin (7):
BraA03t12517Z, BraA09t36474Z, BraA03t09980Z, BraA05t23101Z, BraA06t27234Z, BraA06t24222Z, BraA10t44491Z

Identifier: 18.4.1.6.1
Parent bin: Protein modification > phosphorylation > TKL protein kinase superfamily > LRR-VI protein kinase families
